Organism: Couchioplanes caeruleus TL65, genome GCF_023499255.1 (Actinomycetota); 6 of 8 orthologous groups of one pathway present.

- PlsC, 1-acyl-sn-glycerol-3-phosphate acyltransferase (COG0204; EC 2.3.1.51): COUCH_RS03760 (WP_249613550.1, 280 aa), COUCH_RS06100 (WP_249611118.1, 252 aa), COUCH_RS06645 (WP_249611214.1, 214 aa), COUCH_RS06695 (WP_249611222.1, 353 aa), COUCH_RS07830 (WP_249613613.1, 230 aa), COUCH_RS21085 (WP_249606897.1, 256 aa), COUCH_RS30085 (WP_249608579.1, 231 aa), COUCH_RS32015 (WP_249608921.1, 226 aa), COUCH_RS33535 (WP_249609183.1, 229 aa), COUCH_RS33565 (WP_249613889.1, 209 aa)
- CdsA, CDP-diglyceride synthetase (COG0575; EC 2.7.7.41): COUCH_RS08275 (WP_249611485.1, 467 aa)
- Cls, Phosphatidylserine/phosphatidylglycerophosphate/cardiolipin synthase (COG1502; EC 2.7.8.8): COUCH_RS12705 (WP_249612287.1, 525 aa), COUCH_RS16325 (WP_249612937.1, 518 aa)
- Psd, Phosphatidylserine decarboxylase (COG0688; EC 4.1.1.65): COUCH_RS34765 (WP_249609393.1, 414 aa)
- PgsA, Phosphatidylglycerophosphate synthase (COG0558; EC 2.7.8.5): COUCH_RS08610 (WP_249611539.1, 198 aa), COUCH_RS09595 (WP_249611707.1, 291 aa), COUCH_RS13035 (WP_249612346.1, 217 aa), COUCH_RS18275 (WP_249613301.1, 337 aa), COUCH_RS21430 (WP_249606956.1, 205 aa), COUCH_RS23895 (WP_249607425.1, 263 aa), COUCH_RS29955 (WP_249608556.1, 216 aa), COUCH_RS37335 (WP_249609838.1, 671 aa)
- PgpB, Membrane-associated phospholipid phosphatase (COG0671; EC 3.1.3.27): COUCH_RS11095 (WP_249611989.1, 532 aa), COUCH_RS15700 (WP_249612818.1, 179 aa), COUCH_RS28190 (WP_249608243.1, 230 aa)
Not found in this genome: PlsB (COG2937), PgpA (COG1267)

Pathway or system: Phospholipid biosynthesis.
